Organism: Phyllostachys edulis
Source: MapMan bin assignment (PLAZA 5.0)

Genes assigned to this bin (7):
PH02Gene38911, PH02Gene46559, PH02Gene29610, PH02Gene30942, PH02Gene38162, PH02Gene30337, PH02Gene14985

MapMan bin: Lipid metabolism > lipid droplet-associated activities > dehydrogenase (STEROLEOSIN/SLO/HSD)
Identifier: 5.9.4
Parent bin: Lipid metabolism > lipid droplet-associated activities
